A KEGG organism pathway
Organism: Syngnathus scovelli (Gulf pipefish) (Eukaryotes > Animals > Fishes > other Teleostei)
Projected from a reference pathway through KEGG orthologs, so not all of it need apply to this organism.

Interactions and regulation (reference wiring, genes placed by orthology)
  Key: -> activation, -| inhibition, => induced expression, =| repressed expression, --- binding, -+- dissociation, ..> indirect effect, -/- lost interaction, ... state change.
  pex1 is linked to pex6 (relation type not given)
  pex6 is linked to pex26 (relation type not given)
  pex7 is linked to pex5la/pex5 (relation type not given)
  pex5la/pex5 is linked to pex14 (relation type not given)
  pex13 is linked to pex14 (relation type not given)

Genes
  125967120: very long-chain acyl-CoA synthetase-like [K08746; EC 6.2.1.-, 6.2.1.3]
  zgc:158482 (125967124): very long-chain acyl-CoA synthetase [K08746; EC 6.2.1.-, 6.2.1.3]
  nudt19 (125967732): acyl-coenzyme A diphosphatase NUDT19 [K13355; EC 3.6.1.77]
  pex6 (125968480): peroxisomal ATPase PEX6 [K13339; EC 3.6.4.-]
  prdx2 (125968786): peroxiredoxin-2 [K13279; EC 1.11.1.24]
  125969122: Mpv17-like protein [K13349]
  acsl1a (125969279): long-chain-fatty-acid--CoA ligase 1a isoform X1 [K01897; EC 6.2.1.3]
  pex5la (125969502): PEX5-related protein isoform X1 [K13342]
  acox1 (125969558): peroxisomal acyl-coenzyme A oxidase 1 isoform X1 [K00232; EC 1.3.3.6]
  idh2 (125970294): isocitrate dehydrogenase [NADP], mitochondrial [K00031; EC 1.1.1.42]
  cat (125970374): catalase [K03781; EC 1.11.1.6]
  mlycd (125970450): malonyl-CoA decarboxylase, mitochondrial [K01578; EC 4.1.1.9]
  125970533: very long-chain acyl-CoA synthetase-like [K08746; EC 6.2.1.-, 6.2.1.3]
  pex11a (125970691): peroxisomal membrane protein 11A [K13351]
  agxta (125970725): alanine--glyoxylate and serine--pyruvate aminotransferase a [K00830; EC 2.6.1.44, 2.6.1.45, 2.6.1.51]
  nudt7 (125971004): peroxisomal coenzyme A diphosphatase NUDT7 [K17879; EC 3.6.1.77]
  far1 (125971216): fatty acyl-CoA reductase 1 isoform X1 [K13356; EC 1.2.1.84]
  125971364: very long-chain acyl-CoA synthetase-like [K08746; EC 6.2.1.-, 6.2.1.3]
  acsl3a (125971772): long-chain-fatty-acid--CoA ligase 3a [K01897; EC 6.2.1.3]
  ech1 (125972064): delta(3,5)-Delta(2,4)-dienoyl-CoA isomerase, mitochondrial isoform X1 [K12663; EC 5.3.3.21]
  hao2 (125973252): 2-Hydroxyacid oxidase 2 isoform X1 [K11517; EC 1.1.3.15]
  ehhadh (125973324): peroxisomal bifunctional enzyme [K07514; EC 4.2.1.17, 1.1.1.35, 5.3.3.8]
  agps (125973379): alkyldihydroxyacetonephosphate synthase, peroxisomal [K00803; EC 2.5.1.26]
  idh1 (125973709): isocitrate dehydrogenase [NADP] cytoplasmic [K00031; EC 1.1.1.42]
  si:ch211-120k19.1 (125974744): mpv17-like protein [K13349]
  pmvk (125974882): phosphomevalonate kinase [K13273; EC 2.7.4.2]
  pex11g (125974891): peroxisomal membrane protein 11C [K13353]
  crot (125975380): peroxisomal carnitine O-octanoyltransferase [K05940; EC 2.3.1.137]
  hacl1 (125975603): 2-hydroxyacyl-CoA lyase 1 isoform X2 [K12261; EC 4.1.2.63]
  pex5 (125975675): peroxisomal biogenesis factor 5 isoform X1 [K13342]
  gstk1 (125975799): glutathione S-transferase kappa 1 isoform X1 [K13299; EC 2.5.1.18]
  dhrs4 (125976153): dehydrogenase/reductase SDR family member 4 [K11147; EC 1.1.-.-]
  mpv17l2 (125976298): mpv17-like protein 2 [K13348]
  acot8 (125976742): acyl-coenzyme A thioesterase 8 [K11992; EC 3.1.2.27]
  125976910: peroxisomal succinyl-coenzyme A thioesterase-like isoform X1 [K00659; EC 2.3.1.65, 3.1.2.27, 3.1.2.2]
  pxmp4 (125977042): peroxisomal membrane protein 4 [K13350]
  125977075: long-chain-fatty-acid--CoA ligase 1-like [K01897; EC 6.2.1.3]
  paox (125978397): peroxisomal N(1)-acetyl-spermine/spermidine oxidase [K00308; EC 1.5.3.13]
  pex13 (125978466): peroxisome biogenesis factor 13 [K13344]
  hmgcll1 (125979053): 3-hydroxy-3-methylglutaryl-CoA lyase, cytoplasmic [K01640; EC 4.1.3.4]
  crata (125979205): carnitine O-acetyltransferase [K00624; EC 2.3.1.7]
  amacr (125979567): alpha-methylacyl-CoA racemase isoform X1 [K01796; EC 5.1.99.4]
  hmgcl (125980528): hydroxymethylglutaryl-CoA lyase, mitochondrial [K01640; EC 4.1.3.4]
  ddo (125981061): D-aspartate oxidase isoform X1 [K00272; EC 1.4.3.1]
  125981886: long-chain-fatty-acid--CoA ligase 6 [K01897; EC 6.2.1.3]
  sod1 (125982423): superoxide dismutase [Cu-Zn] [K04565; EC 1.15.1.1]
  prdx5 (125982576): peroxiredoxin-5, mitochondrial [K11187; EC 1.11.1.24]
  acsl4a (125983040): long-chain-fatty-acid--CoA ligase 4 isoform X1 [K01897; EC 6.2.1.3]
  hao1 (125983063): 2-Hydroxyacid oxidase 1 [K11517; EC 1.1.3.15]
  pex12 (125983067): peroxisome assembly protein 12 [K13345]
  125983108: Mpv17-like protein [K13349]
  slc25a17l (125983222): peroxisomal membrane protein PMP34 [K13354]
  slc25a17 (125983534): peroxisomal membrane protein PMP34 [K13354]
  pex19 (125984450): peroxisomal biogenesis factor 19 [K13337]
  acsl3b (125984714): long-chain-fatty-acid--CoA ligase 3b [K01897; EC 6.2.1.3]
  pecr (125984846): peroxisomal trans-2-enoyl-CoA reductase [K07753; EC 1.3.1.38]
  agxtb (125985012): alanine--glyoxylate and serine--pyruvate aminotransferase b [K00830; EC 2.6.1.44, 2.6.1.45, 2.6.1.51]
  prdx1 (125985392): peroxiredoxin-1 [K13279; EC 1.11.1.24]
  scp2a (125985489): sterol carrier protein 2 [K08764; EC 2.3.1.176]
  eci2 (125985645): enoyl-CoA delta isomerase 2 [K13239; EC 5.3.3.8]
  abcd3a (125985737): ATP-binding cassette sub-family D member 3a isoform X1 [K05677; EC 7.6.2.4]
  pex2 (125986016): peroxisome biogenesis factor 2 [K06664; EC 2.3.2.27, 2.3.2.36]
  cratb (125986733): carnitine O-acetyltransferase b [K00624; EC 2.3.1.7]
  pex11b (125987172): peroxisomal membrane protein 11B [K13352]
  pex1 (125987385): peroxisomal ATPase PEX1 isoform X1 [K13338; EC 3.6.4.-]
  pex10 (125987737): peroxisome biogenesis factor 10 [K13346; EC 2.3.2.27]
  xdh (125988038): xanthine dehydrogenase/oxidase [K00106; EC 1.17.1.4, 1.17.3.2]
  pex14 (125988618): peroxisomal membrane protein PEX14 isoform X1 [K13343]
  pex7 (125989865): peroxisomal biogenesis factor 7 isoform X1 [K13341]
  abcd4 (125990024): lysosomal cobalamin transporter ABCD4 isoform X1 [K05678; EC 7.6.2.8]
  sod2 (125990378): superoxide dismutase [Mn], mitochondrial [K04564; EC 1.15.1.1]
  mpv17 (125990382): protein Mpv17 [K13348]
  gnpat (125990395): dihydroxyacetone phosphate acyltransferase [K00649; EC 2.3.1.42]
  125990415: dihydroxyacetone phosphate acyltransferase-like [K00649; EC 2.3.1.42]
  pex3 (125990436): peroxisomal biogenesis factor 3 isoform X1 [K13336]
  acsl5 (125991339): long-chain-fatty-acid--CoA ligase 5 [K01897; EC 6.2.1.3]
  decr2 (125991738): peroxisomal 2,4-dienoyl-CoA reductase [(3E)-enoyl-CoA-producing] isoform X1 [K13237; EC 1.3.1.124]
  abcd2 (125991913): ATP-binding cassette sub-family D member 2-like isoform X1 [K05676; EC 7.6.2.4]
  si:dkey-97m3.1 (125992148): fatty acyl-CoA reductase 1 [K13356; EC 1.2.1.84]
  pex26 (125992154): peroxisome assembly protein 26 isoform X1 [K13340]
  acox3 (125992175): peroxisomal acyl-coenzyme A oxidase 3 [K00232; EC 1.3.3.6]
  phyh (125992225): phytanoyl-CoA dioxygenase, peroxisomal [K00477; EC 1.14.11.18]
  125993710: D-amino-acid oxidase-like [K00273; EC 1.4.3.3]
  pxmp2 (125993712): peroxisomal membrane protein 2 [K13347]
  hsd17b4 (125993727): peroxisomal multifunctional enzyme type 2 [K12405; EC 1.1.1.-, 4.2.1.107, 4.2.1.119]
  nudt12 (125994070): NAD-capped RNA hydrolase NUDT12 isoform X1 [K03426; EC 3.6.1.22]
  125994298: carnitine O-acetyltransferase-like isoform X1 [K00624; EC 2.3.1.7]
  acsl2 (125994378): long-chain-fatty-acid--CoA ligase 1 isoform X1 [K01897; EC 6.2.1.3]

This pathway is Peroxisome - Syngnathus scovelli (Gulf pipefish).
KEGG pathway sscv04146
Class: Cellular Processes > Transport and catabolism

Peroxisomes are essential organelles that play a key role in redox signalling and lipid homeostasis. They contribute to many crucial metabolic processes such as fatty acid oxidation, biosynthesis of ether lipids and free radical detoxification. The biogenesis of peroxisomes starts with the early peroxins PEX3, PEX16 and PEX19 and proceeds via several steps. The import of membrane proteins into peroxisomes needs PEX19 for recognition, targeting and insertion via docking at PEX3. Matrix proteins in the cytosol are recognized by peroxisomal targeting signals (PTS) and transported to the docking complex at the peroxisomal membrane. Peroxisomes' deficiencies lead to severe and often fatal inherited peroxisomal disorders (PD). PDs are usually classified in two groups. The first group is disorders of peroxisome biogenesis which include Zellweger syndrome, and the second group is single peroxisomal enzyme deficiencies.

Related pathways
  Fatty acid degradation; Primary bile acid biosynthesis; Purine metabolism; Glycerophospholipid metabolism; Ether lipid metabolism; Retinol metabolism; Terpenoid backbone biosynthesis; PPAR signaling pathway
